AGORA2 Aminivibrio pyruvatiphilus DSM 25964: Aminosugar metabolism
Organism: Aminivibrio pyruvatiphilus DSM 25964
13 reactions and 15 genes.

reaction | equation | compartment | EC | gene rule | PMID
AGDC: N-Acetylglucosamine-6-Phosphate Deacetylase | N-acetyl-D-glucosamine 6-phosphate(2-) + H2O -> Acetate + D-Glucosamine 6-phosphate | cytosol | 3.5.1.25 | Aminivibrio_pyruvatiphilus_DSM_25964__.RAST.CDS.3217 | -
G6PDA: Glucosamine-6-Phosphate Deaminase | D-Glucosamine 6-phosphate + H2O -> D-Fructose 6-phosphate + Ammonium | cytosol | 3.5.99.6 | Aminivibrio_pyruvatiphilus_DSM_25964__.RAST.CDS.3218 | -
GF6PTA: Glutamine-Fructose-6-Phosphate Transaminase | D-Fructose 6-phosphate + L-glutamine -> D-Glucosamine 6-phosphate + L-glutamate | cytosol | 2.6.1.16 | Aminivibrio_pyruvatiphilus_DSM_25964__.RAST.CDS.1938 | -
AHEXASE3: Hexosaminidase | N,N-diacetylchitobiose + H2O <-> 2 N-acetyl-D-glucosamine | cytosol | 3.2.1.52 | Aminivibrio_pyruvatiphilus_DSM_25964__.RAST.CDS.1072 | -
UAGDP: UDP-N-Acetylglucosamine Diphosphorylase | N-Acetyl-D-glucosamine 1-phosphate + H+ + UTP -> Diphosphate + UDP-N-acetyl-alpha-D-glucosamine(2-) | cytosol | 2.7.7.23 | Aminivibrio_pyruvatiphilus_DSM_25964__.RAST.CDS.2236 and Aminivibrio_pyruvatiphilus_DSM_25964__.RAST.CDS.2236 | -
UAG2E: UDP-N-acetylglucosamine 2-epimerase | UDP-N-acetyl-alpha-D-glucosamine(2-) <-> UDP-N-acetyl-D-mannosamine | cytosol | 5.1.3.14 | Aminivibrio_pyruvatiphilus_DSM_25964__.RAST.CDS.2851 or Aminivibrio_pyruvatiphilus_DSM_25964__.RAST.CDS.2251 | -
UACMAMAT: beta-1,4-N-acetylmannosaminyltransferase | UDP-N-acetyl-D-mannosamine + Undecaprenyl diphospho N-acetyl-glucosamine <-> N-Acetyl-beta-D-mannosaminyl-1,4-N-acetyl-D- glucosaminyldiphosphoundecaprenol + H+ + UDP | cytosol | 2.4.1.187 | Aminivibrio_pyruvatiphilus_DSM_25964__.RAST.CDS.1676 | -
UAG2EMA: UDP-N-acetyl-D-glucosamine 2-epimerase (Hydrolysis) | H2O + UDP-N-acetyl-alpha-D-glucosamine(2-) <-> N-acetyl-D-mannosamine + H+ + UDP | cytosol | 3.2.1.183, 5.1.3.14, 5.1.3.7 | Aminivibrio_pyruvatiphilus_DSM_25964__.RAST.CDS.2851 or Aminivibrio_pyruvatiphilus_DSM_25964__.RAST.CDS.2251 | -
ACNAMS: N-acetylneuraminate synthase | N-acetyl-D-mannosamine + H2O + Phosphoenolpyruvate -> N-acetylneuraminate + phosphate | cytosol | 2.5.1.56, 4.1.3.19 | Aminivibrio_pyruvatiphilus_DSM_25964__.RAST.CDS.2248 | -
CMPSAS: CMP Sialic Acid Synthase | N-acetylneuraminate + CTP -> CMP-N-acetyl-beta-neuraminate(2-) + Diphosphate | cytosol | 2.7.7.43 | Aminivibrio_pyruvatiphilus_DSM_25964__.RAST.CDS.2244 | -
UAG4E: UDP-N-Acetylglucosamine 4-Epimerase | UDP-N-acetyl-alpha-D-glucosamine(2-) <-> UDP-N-acetyl-D-galactosamine(2-) | cytosol | 5.1.3.7 | Aminivibrio_pyruvatiphilus_DSM_25964__.RAST.CDS.2253 or Aminivibrio_pyruvatiphilus_DSM_25964__.RAST.CDS.1286 or Aminivibrio_pyruvatiphilus_DSM_25964__.RAST.CDS.3190 | -
UAGAAT: UDP-N-acetylglucosamine acyltransferase | (R)-3-Hydroxytetradecanoyl-[acyl-carrier protein] + UDP-N-acetyl-alpha-D-glucosamine(2-) <-> acyl carrier protein + UDP-3-O-(3-hydroxytetradecanoyl)-N-acetylglucosamine | cytosol | 2.3.1.129 | Aminivibrio_pyruvatiphilus_DSM_25964__.RAST.CDS.247 | -
UAGCVT_r: UDP-N-acetylglucosamine 1-carboxyvinyltransferase (EC 2.5.1.7) | Phosphoenolpyruvate + UDP-N-acetyl-alpha-D-glucosamine(2-) <-> phosphate + UDP-N-acetyl-3-O-(1-carboxyvinyl)-D-glucosamine | cytosol | 2.5.1.7 | Aminivibrio_pyruvatiphilus_DSM_25964__.RAST.CDS.2852 | -